Oxidative phosphorylation in Nitratidesulfovibrio vulgaris str. Hildenborough

Class: Energy metabolism. Proteins placed by automatic annotation (unreviewed entries).

Member: cytochrome-c oxidase (EC 7.1.1.9). Genes: DVU_1815 (Q72B23)
  4 Fe(II)-[cytochrome c] + O2 + 8 H(+)(in) = 4 Fe(III)-[cytochrome c] + 2 H2O + 4 H(+)(out) [RHEA:11436]
